Zpz_sc01101.1.g00050.1.am.mk targets
Zoysia pacifica, PlantRegMap

Method: promoter motif matches that lie in conserved elements or pass the FunTFBS conservation filter

Targets with a functional binding site (FunTFBS) (24):
Zpz_sc00018.1.g00040.1.sm.mkhc Zpz_sc00183.1.g00240.1.am.mkhc Zpz_sc00490.1.g00020.1.am.mk Zpz_sc00518.1.g00080.1.sm.mkhc Zpz_sc00544.1.g00070.1.am.mk Zpz_sc00706.1.g00100.1.am.mk Zpz_sc01233.1.g00010.1.sm.mkhc Zpz_sc01335.1.g00110.1.am.mk Zpz_sc01408.1.g00070.1.am.mk Zpz_sc01408.1.g00190.1.am.mk Zpz_sc01489.1.g00110.1.am.mkhc Zpz_sc02041.1.g00010.1.am.mk Zpz_sc02074.1.g00160.1.am.mk Zpz_sc02254.1.g00010.1.am.mk Zpz_sc02254.1.g00020.1.am.mk Zpz_sc02549.1.g00100.1.sm.mk Zpz_sc02656.1.g00020.1.am.mk Zpz_sc03241.1.g00020.1.sm.mkhc Zpz_sc03241.1.g00030.1.sm.mk Zpz_sc03448.1.g00050.1.sm.mk Zpz_sc04087.1.g00030.1.am.mk Zpz_sc04408.1.g00010.1.es.mkhc Zpz_sc04725.1.g00010.1.am.mkhc Zpz_sc04772.1.g00030.1.am.mk

Targets with a motif in a conserved element (69):
Zpz_sc00001.1.g01720.1.am.mk, Zpz_sc00003.1.g01090.1.am.mk, Zpz_sc00003.1.g01160.1.sm.mk, Zpz_sc00007.1.g00440.1.am.mk, Zpz_sc00007.1.g01320.1.am.mkhc, Zpz_sc00008.1.g00260.1.am.mk, Zpz_sc00027.1.g00600.1.am.mkhc, Zpz_sc00030.1.g00960.1.am.mk, Zpz_sc00045.1.g00080.1.sm.mkhc, Zpz_sc00053.1.g00040.1.am.mk, Zpz_sc00060.1.g00170.1.am.mk, Zpz_sc00067.1.g00300.1.sm.mkhc, Zpz_sc00088.1.g00190.1.am.mkhc, Zpz_sc00095.1.g00760.1.am.mk, Zpz_sc00107.1.g00440.1.sm.mkhc, Zpz_sc00160.1.g00320.1.am.mkhc, Zpz_sc00210.1.g00410.1.am.mk, Zpz_sc00210.1.g00500.1.am.mk, Zpz_sc00210.1.g00510.1.sm.mk, Zpz_sc00236.1.g00490.1.sm.mkhc, Zpz_sc00275.1.g00460.1.am.mk, Zpz_sc00347.1.g00300.1.am.mkhc, Zpz_sc00393.1.g00330.1.am.mkhc, Zpz_sc00410.1.g00340.1.am.mkhc, Zpz_sc00438.1.g00020.1.sm.mk,
Zpz_sc00459.1.g00070.1.am.mkhc, Zpz_sc00499.1.g00080.1.sm.mkhc, Zpz_sc00526.1.g00320.1.sm.mk, Zpz_sc00527.1.g00380.1.sm.mk, Zpz_sc00644.1.g00060.1.sm.mkhc, Zpz_sc00733.1.g00060.1.am.mk, Zpz_sc00811.1.g00150.1.sm.mk, Zpz_sc00820.1.g00030.1.am.mk, Zpz_sc00868.1.g00010.1.am.mk, Zpz_sc00908.1.g00130.1.am.mk, Zpz_sc00978.1.g00160.1.am.mk, Zpz_sc01032.1.g00260.1.am.mk, Zpz_sc01042.1.g00230.1.am.mk, Zpz_sc01042.1.g00240.1.am.mk, Zpz_sc01047.1.g00180.1.am.mk, Zpz_sc01066.1.g00260.1.sm.mkhc, Zpz_sc01074.1.g00220.1.sm.mk, Zpz_sc01081.1.g00070.1.sm.mkhc, Zpz_sc01084.1.g00060.1.am.mk, Zpz_sc01165.1.g00110.1.am.mk, Zpz_sc01194.1.g00070.1.am.mk, Zpz_sc01224.1.g00180.1.am.mk, Zpz_sc01397.1.g00140.1.am.mk, Zpz_sc01521.1.g00070.1.sm.mkhc, Zpz_sc01559.1.g00120.1.sm.mk,
Zpz_sc01676.1.g00090.1.sm.mkhc, Zpz_sc01727.1.g00150.1.am.mk, Zpz_sc01743.1.g00060.1.am.mkhc, Zpz_sc01761.1.g00150.1.sm.mkhc, Zpz_sc01957.1.g00010.1.am.mk, Zpz_sc02040.1.g00060.1.am.mk, Zpz_sc02639.1.g00020.1.am.mk, Zpz_sc02639.1.g00030.1.am.mk, Zpz_sc02830.1.g00030.1.es.mkhc, Zpz_sc03263.1.g00030.1.am.mk, Zpz_sc03475.1.g00020.1.sm.mkhc, Zpz_sc03693.1.g00020.1.am.mk, Zpz_sc03849.1.g00030.1.sm.mkhc, Zpz_sc03946.1.g00090.1.am.mk, Zpz_sc04010.1.g00050.1.am.mk, Zpz_sc04201.1.g00030.1.am.mk, Zpz_sc04265.1.g00030.1.am.mk, Zpz_sc04319.1.g00020.1.sm.mkhc, Zpz_sc04877.1.g00040.1.am.mk
